RNA biosynthesis > transcriptional regulation > NIN-like  transcription factor superfamily > transcription factor (RKD)
Brassica rapa, MapMan bin assignment (PLAZA 5.0)

Identifier: 15.5.6.1
Parent bin: RNA biosynthesis > transcriptional regulation > NIN-like  transcription factor superfamily

Genes assigned to this bin (9):
BraA01t00286Z, BraA02t06198Z, BraA02t06977Z, BraA07t29419Z, BraA07t31572Z, BraA08t34954Z, BraA09t36606Z, BraA10t43136Z, BraA10t44362Z
